MapMan bin: Photosynthesis > photophosphorylation > photosystem II > photosynthetic acclimation > thylakoid grana stacking > regulatory factor (RIQ)
Species: Glycine max
Database: MapMan bin assignment (MapMan store resource 533)
Identifier: 1.1.1.5.4.1
Parent bin: Photosynthesis > photophosphorylation > photosystem II > photosynthetic acclimation > thylakoid grana stacking

Genes assigned to this bin (4):
- LOC100816458 (uncharacterized LOC100816458)
- LOC100783904 (uncharacterized LOC100783904)
- LOC100787404 (uncharacterized LOC100787404)
- LOC100500269 (uncharacterized LOC100500269)
